# Phenylalanine, tyrosine and tryptophan biosynthesis - Methylacidiphilum infernorum
KEGG pathway min00400
Organism: Methylacidiphilum infernorum (Prokaryotes > Bacteria > Verrucomicrobiota > Methylacidiphilum)
Projected from a reference pathway through KEGG orthologs, so not all of it need apply to this organism.
Class: Metabolism > Amino acid metabolism

[Tryptophan biosynthesis, chorismate => tryptophan (module M00023, complete in this genome)]
1. Chorismate => Anthranilate. Chorismate + Ammonia <=> Anthranilate + Pyruvate + H2O (R00985, EC 4.1.3.27). Catalysed by anthranilate synthase component I: trpE (Minf_1764); anthranilate synthase component II: pabA (Minf_1763). Alternatively: Chorismate + L-Glutamine <=> Anthranilate + Pyruvate + L-Glutamate (R00986, EC 4.1.3.27). Catalysed by anthranilate synthase component I: trpE; anthranilate synthase component II: pabA.
2. Anthranilate <=> N-(5-Phospho-D-ribosyl)anthranilate. N-(5-Phospho-D-ribosyl)anthranilate + Diphosphate <=> Anthranilate + 5-Phospho-alpha-D-ribose 1-diphosphate (R01073, EC 2.4.2.18). Catalysed by anthranilate phosphoribosyltransferase: trpD (Minf_1561).
3. N-(5-Phospho-D-ribosyl)anthranilate <=> 1-(2-Carboxyphenylamino)-1-deoxy-D-ribulose 5-phosphate (R03509, EC 5.3.1.24). Catalysed by phosphoribosylanthranilate isomerase: trpF (Minf_2031).
4. 1-(2-Carboxyphenylamino)-1-deoxy-D-ribulose 5-phosphate <=> Indoleglycerol phosphate. 1-(2-Carboxyphenylamino)-1-deoxy-D-ribulose 5-phosphate <=> Indoleglycerol phosphate + CO2 + H2O (R03508, EC 4.1.1.48). Catalysed by indole-3-glycerol phosphate synthase: trpC (Minf_2032).
5. Indoleglycerol phosphate <=> L-Tryptophan. L-Serine + Indoleglycerol phosphate <=> L-Tryptophan + D-Glyceraldehyde 3-phosphate + H2O (R02722, EC 4.2.1.20). Catalysed by tryptophan synthase alpha chain: trpA (Minf_2278); tryptophan synthase beta chain: trpB (Minf_2030).

[Shikimate pathway, phosphoenolpyruvate + erythrose-4P => chorismate (module M00022, partly present)]
1. Phosphoenolpyruvate + D-Erythrose 4-phosphate => 2-Dehydro-3-deoxy-D-arabino-heptonate 7-phosphate. Phosphoenolpyruvate + D-Erythrose 4-phosphate + H2O <=> 2-Dehydro-3-deoxy-D-arabino-heptonate 7-phosphate + Orthophosphate (R01826, EC 2.5.1.54). Catalysed by 3-deoxy-7-phosphoheptulonate synthase: aroG (Minf_1352).
2. 2-Dehydro-3-deoxy-D-arabino-heptonate 7-phosphate => 3-Dehydroquinate. 2-Dehydro-3-deoxy-D-arabino-heptonate 7-phosphate <=> 3-Dehydroquinate + Orthophosphate (R03083, EC 4.2.3.4). Catalysed by 3-dehydroquinate synthase: aroB (Minf_0907).
3. 3-Dehydroquinate <=> 3-Dehydroshikimate. 3-Dehydroquinate <=> 3-Dehydroshikimate + H2O (R03084, EC 4.2.1.10). Catalysed by 3-dehydroquinate dehydratase I: aroD (Minf_1713).
4. 3-Dehydroshikimate <=> Shikimate. Reaction R02413. No gene is listed for this step.
5. Shikimate => Shikimate 3-phosphate. ATP + Shikimate <=> ADP + Shikimate 3-phosphate (R02412, EC 2.7.1.71). Catalysed by shikimate kinase: aroK (Minf_0185).
6. Shikimate 3-phosphate <=> 5-O-(1-Carboxyvinyl)-3-phosphoshikimate. Phosphoenolpyruvate + Shikimate 3-phosphate <=> Orthophosphate + 5-O-(1-Carboxyvinyl)-3-phosphoshikimate (R03460, EC 2.5.1.19). Catalysed by 3-phosphoshikimate 1-carboxyvinyltransferase: aroA (Minf_1047).
7. 5-O-(1-Carboxyvinyl)-3-phosphoshikimate => Chorismate. 5-O-(1-Carboxyvinyl)-3-phosphoshikimate <=> Chorismate + Orthophosphate (R01714, EC 4.2.3.5). Catalysed by chorismate synthase: aroC (Minf_0184).

[Tyrosine biosynthesis, chorismate => HPP => tyrosine (module M00025, partly present)]
1. Chorismate <=> Prephenate (R01715, EC 5.4.99.5). Catalysed by chorismate mutase / prephenate dehydratase: pheA (Minf_0961), Minf_1711.
2. Prephenate <=> 3-(4-Hydroxyphenyl)pyruvate. Prephenate + NAD+ <=> 3-(4-Hydroxyphenyl)pyruvate + CO2 + NADH + H+ (R01728, EC 1.3.1.12). Catalysed by prephenate dehydrogenase: tyrA (Minf_0205).
3. 3-(4-Hydroxyphenyl)pyruvate <=> L-Tyrosine. L-Tyrosine + 2-Oxoglutarate <=> 3-(4-Hydroxyphenyl)pyruvate + L-Glutamate (R00734, EC 2.6.1.1, 2.6.1.9). Catalysed by aspartate aminotransferase: Minf_1369; histidinol-phosphate aminotransferase: hisC (Minf_0206).

[Further reactions]
- Prephenate => Phenylpyruvate. Prephenate <=> Phenylpyruvate + H2O + CO2 (R01373, EC 4.2.1.51). Catalysed by chorismate mutase / prephenate dehydratase: pheA, Minf_1711.
- Phenylpyruvate <=> L-Phenylalanine. L-Phenylalanine + 2-Oxoglutarate <=> Phenylpyruvate + L-Glutamate (R00694, EC 2.6.1.1, 2.6.1.9). Catalysed by aspartate aminotransferase: Minf_1369; histidinol-phosphate aminotransferase: hisC.
- L-Arogenate => L-Phenylalanine. L-Arogenate <=> L-Phenylalanine + H2O + CO2 (R00691, EC 4.2.1.51). Catalysed by chorismate mutase / prephenate dehydratase: pheA, Minf_1711.
- Indoleglycerol phosphate <=> Indole. Indoleglycerol phosphate <=> Indole + D-Glyceraldehyde 3-phosphate (R02340, EC 4.2.1.20). Catalysed by tryptophan synthase alpha chain: trpA; tryptophan synthase beta chain: trpB.
- Indole => L-Tryptophan. L-Serine + Indole <=> L-Tryptophan + H2O (R00674, EC 4.2.1.20). Catalysed by tryptophan synthase alpha chain: trpA; tryptophan synthase beta chain: trpB.
- D-Fructose 1,6-bisphosphate => 6-Deoxy-5-ketofructose 1-phosphate. Methylglyoxal + D-Fructose 1,6-bisphosphate <=> D-Glyceraldehyde 3-phosphate + 6-Deoxy-5-ketofructose 1-phosphate (R10049, EC 2.2.1.11). Catalysed by fructose-bisphosphate aldolase / 6-deoxy-5-ketofructose 1-phosphate synthase: fbaB (Minf_2129).
- D-Fructose 1-phosphate => 6-Deoxy-5-ketofructose 1-phosphate. Methylglyoxal + D-Fructose 1-phosphate <=> D-Glyceraldehyde + 6-Deoxy-5-ketofructose 1-phosphate (R10050, EC 2.2.1.11). Catalysed by fructose-bisphosphate aldolase / 6-deoxy-5-ketofructose 1-phosphate synthase: fbaB.

[Modules complete in this genome]
- Tryptophan biosynthesis, chorismate => tryptophan (M00023)
